Aromatic amino acid biosynthesis in Thermobifida fusca UPMC 901

Genome GCF_015034585.1 (Actinomycetota); 17 of 23 orthologous groups present.

- AroGA, 3-deoxy-D-arabino-heptulosonate 7-phosphate (DAHP) synthase (COG2876; EC 2.5.1.54): IM867_RS09570 (WP_011291486.1, 348 aa)
- AroG1, 3-deoxy-D-arabino-heptulosonate 7-phosphate (DAHP) synthase (COG0722; EC 2.5.1.54): IM867_RS16355 (WP_011292773.1, 353 aa)
- AroB, 3-dehydroquinate synthetase (COG0337; EC 4.2.3.4): IM867_RS09840 (WP_011291539.1, 368 aa)
- AroQ, 3-dehydroquinate dehydratase (COG0757; EC 4.2.1.10): IM867_RS12515 (WP_011292061.1, 149 aa)
- AroE, Shikimate 5-dehydrogenase (COG0169; EC 1.1.1.25): IM867_RS14685 (WP_011292490.1, 282 aa)
- AroK, Shikimate kinase (COG0703; EC 2.7.1.71): IM867_RS09835 (WP_011291538.1, 172 aa)
- AroA, 5-enolpyruvylshikimate-3-phosphate synthase (COG0128; EC 2.5.1.19): IM867_RS07075 (WP_193587627.1, 424 aa)
- AroC, Chorismate synthase (COG0082; EC 4.2.3.5): IM867_RS09830 (WP_011291537.1, 393 aa)
- AroH, Chorismate mutase AroH (COG4401; EC 5.4.99.5): IM867_RS10435 (WP_011291654.1, 120 aa)
- PheA2, Prephenate dehydratase (COG0077; EC 4.2.1.51): IM867_RS03590 (WP_016187937.1, 315 aa)
- TyrA, Prephenate dehydrogenase (COG0287; EC 1.3.1.12): IM867_RS10440 (WP_011291655.1, 355 aa)
- TrpE, Anthranilate/para-aminobenzoate synthases component I (COG0147): IM867_RS11310 (WP_193587160.1, 726 aa), IM867_RS12665 (WP_061783671.1, 700 aa)
- PabA, Anthranilate/para-aminobenzoate synthase component II (glutamine amidotransferase) (COG0512): IM867_RS11310 (WP_193587160.1, 726 aa), IM867_RS12665 (WP_061783671.1, 700 aa)
- TrpD, Anthranilate phosphoribosyltransferase glycosyltransferase domain (COG0547; EC 2.4.2.18): IM867_RS09495 (WP_011291471.1, 348 aa)
- TrpC, Indole-3-glycerol phosphate synthase (COG0134; EC 4.1.1.48): IM867_RS10215 (WP_193587114.1, 268 aa)
- TrpA, Tryptophan synthase alpha chain (COG0159; EC 4.2.1.20): IM867_RS10225 (WP_016188518.1, 270 aa)
- TrpB, Tryptophan synthase beta chain (COG0133; EC 4.2.1.20): IM867_RS10220 (WP_011291612.1, 412 aa)
Not found in this genome: AroG2 (COG3200), AroD (COG0710), AroK2 (COG1685), PheA (COG1605), TrpF (COG0135), TrpB2 (COG1350)
